Phenylalanine, tyrosine and tryptophan biosynthesis - Cryptococcus decagattii
KEGG pathway cdec00400
Organism: Cryptococcus decagattii (Eukaryotes > Fungi > Basidiomycetes > Tremellomycetes)
Projected from a reference pathway through KEGG orthologs, so not all of it need apply to this organism.
Class: Metabolism > Amino acid metabolism

[Tryptophan biosynthesis, chorismate => tryptophan (module M00023, complete in this genome)]
1. Chorismate => Anthranilate. Chorismate + Ammonia <=> Anthranilate + Pyruvate + H2O (R00985, EC 4.1.3.27). Catalysed by anthranilate synthase component I: IAS62_004062 (89990834); anthranilate synthase / indole-3-glycerol phosphate synthase / phosphoribosylanthranilate isomerase: IAS62_006144 (89992913). Alternatively: Chorismate + L-Glutamine <=> Anthranilate + Pyruvate + L-Glutamate (R00986, EC 4.1.3.27). Catalysed by anthranilate synthase component I: IAS62_004062; anthranilate synthase / indole-3-glycerol phosphate synthase / phosphoribosylanthranilate isomerase: IAS62_006144.
2. Anthranilate <=> N-(5-Phospho-D-ribosyl)anthranilate. Reaction R01073. No gene is listed for this step.
3. N-(5-Phospho-D-ribosyl)anthranilate <=> 1-(2-Carboxyphenylamino)-1-deoxy-D-ribulose 5-phosphate (R03509, EC 5.3.1.24). Catalysed by anthranilate synthase / indole-3-glycerol phosphate synthase / phosphoribosylanthranilate isomerase: IAS62_006144.
4. 1-(2-Carboxyphenylamino)-1-deoxy-D-ribulose 5-phosphate <=> Indoleglycerol phosphate. 1-(2-Carboxyphenylamino)-1-deoxy-D-ribulose 5-phosphate <=> Indoleglycerol phosphate + CO2 + H2O (R03508, EC 4.1.1.48). Catalysed by anthranilate synthase / indole-3-glycerol phosphate synthase / phosphoribosylanthranilate isomerase: IAS62_006144.
5. Indoleglycerol phosphate <=> L-Tryptophan. L-Serine + Indoleglycerol phosphate <=> L-Tryptophan + D-Glyceraldehyde 3-phosphate + H2O (R02722, EC 4.2.1.20). Catalysed by tryptophan synthase: IAS62_001787 (89988561).

[Tyrosine biosynthesis, chorismate => HPP => tyrosine (module M00025, complete in this genome)]
1. Chorismate <=> Prephenate (R01715, EC 5.4.99.5). Catalysed by chorismate mutase: IAS62_005926 (89992695).
2. Prephenate <=> 3-(4-Hydroxyphenyl)pyruvate. Prephenate + NADP+ <=> 3-(4-Hydroxyphenyl)pyruvate + CO2 + NADPH + H+ (R01730, EC 1.3.1.13). Catalysed by prephenate dehydrogenase (NADP+): IAS62_005057 (89991828).
3. 3-(4-Hydroxyphenyl)pyruvate <=> L-Tyrosine. L-Tyrosine + 2-Oxoglutarate <=> 3-(4-Hydroxyphenyl)pyruvate + L-Glutamate (R00734, EC 2.6.1.1, 2.6.1.5, 2.6.1.57, 2.6.1.9). Catalysed by histidinol-phosphate aminotransferase: IAS62_002063 (89988837); aromatic amino acid aminotransferase I / 2-aminoadipate transaminase: IAS62_002059 (89988833); aspartate aminotransferase, mitochondrial: IAS62_005912 (89992681), IAS62_006275 (89993043).

[Further reactions]
* Phosphoenolpyruvate + D-Erythrose 4-phosphate => 2-Dehydro-3-deoxy-D-arabino-heptonate 7-phosphate. Phosphoenolpyruvate + D-Erythrose 4-phosphate + H2O <=> 2-Dehydro-3-deoxy-D-arabino-heptonate 7-phosphate + Orthophosphate (R01826, EC 2.5.1.54). Catalysed by 3-deoxy-7-phosphoheptulonate synthase: IAS62_000819 (89987595), IAS62_001118 (89987893), IAS62_005210 (89991980).
* 5-O-(1-Carboxyvinyl)-3-phosphoshikimate => Chorismate. 5-O-(1-Carboxyvinyl)-3-phosphoshikimate <=> Chorismate + Orthophosphate (R01714, EC 4.2.3.5). Catalysed by chorismate synthase: IAS62_005490 (89992260).
* Phenylpyruvate <=> L-Phenylalanine. L-Phenylalanine + 2-Oxoglutarate <=> Phenylpyruvate + L-Glutamate (R00694, EC 2.6.1.1, 2.6.1.5, 2.6.1.57, 2.6.1.9). Catalysed by histidinol-phosphate aminotransferase: IAS62_002063; aromatic amino acid aminotransferase I / 2-aminoadipate transaminase: IAS62_002059; aspartate aminotransferase, mitochondrial: IAS62_005912, IAS62_006275.

[Modules complete in this genome]
* Shikimate pathway, phosphoenolpyruvate + erythrose-4P => chorismate (M00022)
* Tryptophan biosynthesis, chorismate => tryptophan (M00023)
* Tyrosine biosynthesis, chorismate => HPP => tyrosine (M00025)
